Vesicle trafficking > endocytic trafficking > ubiquitylated cargo adaptation > cargo deubiquitination > deubiquitinase recruiting protein (BRO1)
Sequoiadendron giganteum, MapMan bin assignment (PLAZA 5.0)

Identifier: 22.4.3.2.2
Parent bin: Vesicle trafficking > endocytic trafficking > ubiquitylated cargo adaptation > cargo deubiquitination

Genes assigned to this bin (1):
- SEGI_09716
